Carbohydrate-active enzymes of one genome, by CAZy family (locus or protein name [GenBank protein]).
Glycoside Hydrolases (GH) in 39 proteins; GlycosylTransferases (GT) in 33 proteins; Polysaccharide Lyases (PL) in 1 proteins; Carbohydrate Esterases (CE) in 4 proteins; Auxiliary Activitys (AA) in 1 proteins; Carbohydrate-Binding Modules (CBM) in 11 proteins

GH2 (1): LZ605_06355 [UQY96979.1]
GH3 (4): LZ605_13765 [UQY94214.1]; LZ605_21330 (NagZ) [UQY95629.1]; LZ605_17620 [UQY94923.1]; LZ605_02785 [UQY96302.1]
GH5 (1): LZ605_09795 [UQY97625.1]
GH8 (1): LZ605_12650 (BcsZ) [UQY93999.1]
GH13 (2): LZ605_10500 [UQY97756.1]; LZ605_10465 [UQY97749.1]
GH15 (1): LZ605_20375 [UQY95444.1]
GH18 (1): LZ605_22125 [UQY95777.1]
GH19 (1): LZ605_08235 [UQY97336.1]
GH20 (1): LZ605_18700 [UQY95127.1]
GH23 (3): LZ605_08770 [UQY97432.1]; LZ605_13445 [UQY94151.1]; LZ605_18815 [UQY95149.1]
GH23+CBM50 (2): LZ605_11265 [UQY97902.1]; LZ605_21855 [UQY95727.1]
GH24 (1): LZ605_20075 [UQY95386.1]
GH31+CBM32+CBM51 (1): LZ605_16690 [UQY94751.1]
GH43 (1): LZ605_18100 [UQY95015.1]
GH73 (1): LZ605_05715 (FlgJ) [UQY96860.1]
GH92 (3): LZ605_03835 [UQY96503.1]; LZ605_06380 [UQY98060.1]; LZ605_19120 [UQY95205.1]
GH97 (1): LZ605_10480 [UQY97752.1]
GH102 (1): LZ605_14950 [UQY94429.1]
GH103 (2): LZ605_15685 [UQY94569.1]; LZ605_18595 (MltB) [UQY95108.1]
GH104 (3): LZ605_23000 (fragment) [UQY98211.1]; LZ605_00275 (fragment) [UQY98016.1]; LZ605_22635 (fragment) [UQY98150.1]
GH109 (1): LZ605_16700 [UQY94753.1]
GH144 (1): LZ605_00960 [UQY95961.1]
GH186 (1): LZ605_15250 [UQY94484.1]
GHnc (2): LZ605_18600 [UQY95109.1]; LZ605_11080 (MltG) [UQY97868.1]
GT2 (10): LZ605_00775 (PgaC) [UQY98023.1]; LZ605_20885 [UQY95544.1]; LZ605_15910 [UQY94601.1]; LZ605_12725 [UQY94014.1]; LZ605_12975 [UQY94063.1]; LZ605_18040 [UQY95005.1]; LZ605_12665 (BcsA) [UQY94002.1]; LZ605_13025 [UQY94073.1]; LZ605_16125 [UQY94642.1]; LZ605_18180 (MdoH) [UQY95028.1]
GT2+GT2 (1): LZ605_13040 [UQY94075.1]
GT2+GTnc (1): LZ605_20680 [UQY95504.1]
GT4 (4): LZ605_13035 [UQY97942.1]; LZ605_11440 [UQY93775.1]; LZ605_21980 [UQY95752.1]; LZ605_19130 [UQY95207.1]
GT9 (1): LZ605_11225 [UQY97895.1]
GT19 (1): LZ605_09350 (LpxB) [UQY97916.1]
GT20 (1): LZ605_20370 (OtsA) [UQY95443.1]
GT28 (1): LZ605_12415 (MurG) [UQY93955.1]
GT30 (1): LZ605_19145 (WaaA) [UQY95209.1]
GT41 (1): LZ605_11910 [UQY93862.1]
GT51 (4): LZ605_19660 [UQY97999.1]; LZ605_20685 (MrcB) [UQY95505.1]; LZ605_20880 (MtgA) [UQY95543.1]; LZ605_21060 (PbpC) [UQY95578.1]
GT119 (3): LZ605_12420 (FtsW) [UQY93956.1]; LZ605_18585 (RodA) [UQY95106.1]; LZ605_18590 (RodA) [UQY95107.1]
GT121 (2): LZ605_18035 [UQY97981.1]; LZ605_19135 [UQY97995.1]
GTnc (1): LZ605_12730 [UQY94015.1]
PL5 (1): LZ605_09435 [UQY97556.1]
CE4+GH153 (1): LZ605_00780 (PgaB) [UQY95928.1]
CE9 (2): LZ605_18730 (NagA) [UQY95133.1]; LZ605_16665 [UQY94746.1]
CE11 (1): LZ605_12385 (LpxC) [UQY93949.1]
AA10+CBM73 (1): LZ605_16330 [UQY94680.1]
CBM12+GH18 (1): LZ605_12805 [UQY94029.1]
CBM32 (1): LZ605_06770 [UQY97059.1]
CBM50 (4): LZ605_07890 [UQY97269.1]; LZ605_18010 [UQY95000.1]; LZ605_17550 [UQY94910.1]; LZ605_21585 [UQY95676.1]

Name of this entry: Stenotrophomonas maltophilia GYH.